One subsystem of EMBL GEMs Granulosicoccus antarcticus IMCC3135, a genome-scale metabolic model of Granulosicoccus antarcticus IMCC3135: 12 reactions and 5 genes.
The model file names no subsystems; reactions are grouped by the subsystem or pathway that their identifiers have in BiGG, VMH, KEGG or MetaCyc, so a group may be only a fragment of its pathway.

reaction | equation | compartment | EC | gene rule | PMID
N-Acetylneuraminate pyruvate-lyase | N-Acetyl-D-mannosamine + H2O + Phosphoenolpyruvate -> N-Acetylneuraminate + Phosphate | cytosol | 2.5.1.56 | WP_088922013.1 | -
Murein D,D-carboxypeptidase (murein5p3p) (periplasm) | H2O + Two linked disacharide pentapeptide and tripeptide murein units (uncrosslinked, middle of chain) -> D-Alanine + Two linked disacharide tetrapeptide and tripeptide murein units (uncrosslinked, middle of chain) | periplasm | 3.4.16.4 | WP_088917542.1 | -
Murein polymerizing transglycosylase | 2 Undecaprenyl-diphospho-N-acetylmuramoyl-(N-acetylglucosamine)-L-ala-D-glu-meso-2,6-diaminopimeloyl-D-ala-D-ala [cytosol] -> 2 H+ [cytosol] + 2 Undecaprenyl diphosphate [cytosol] + Two linked disacharide pentapeptide murein units (uncrosslinked, middle of chain) [periplasm] | several | - | WP_088916611.1 or (WP_088916611.1 and WP_088921628.1) | -
Murein crosslinking transpeptidase 1A:(A2pm->D-ala) (periplasm) | Two linked disacharide pentapeptide murein units (uncrosslinked, middle of chain) -> D-Alanine + Two disacharide linked murein units, pentapeptide crosslinked tetrapeptide (A2pm->D-ala) (middle of chain) | periplasm | - | WP_088916611.1 or WP_088920734.1 | -
Murein D,D-carboxypeptidase (murein5px4p) (periplasm) | H2O + Two disacharide linked murein units, pentapeptide crosslinked tetrapeptide (A2pm->D-ala) (middle of chain) -> D-Alanine + Two disacharide linked murein units, tetrapeptide corsslinked tetrapeptide (A2pm->D-ala) (middle of chain) | periplasm | 3.4.16.4 | WP_088917542.1 | -
Murein crosslinking transpeptidase 1B:(A2pm->A2pm) (periplasm) | Two linked disacharide pentapeptide murein units (uncrosslinked, middle of chain) -> D-Alanyl-D-alanine + Two disacharide linked murein units, pentapeptide corsslinked tripeptide (A2pm->A2pm) (middle of chain) | periplasm | - | WP_088916611.1 | -
Murein L,D-carboxypeptidase (murein5px3p) (periplasm) | H2O + Two disacharide linked murein units, pentapeptide corsslinked tripeptide (A2pm->A2pm) (middle of chain) -> D-Alanyl-D-alanine + Two disacharide linked murein units, tripeptide crosslinked tripeptide (A2pm->A2pm) (middle of chain) | periplasm | 3.4.17.13 | - | -
Murein D,D-carboxypeptidase (murein5p5p) (periplasm) | H2O + Two linked disacharide pentapeptide murein units (uncrosslinked, middle of chain) -> D-Alanine + Two linked disacharide pentapeptide and tetrapeptide murein units (uncrosslinked, middle of chain) | periplasm | 3.4.16.4 | WP_088917542.1 | -
Murein D,D-carboxypeptidase (murein5p4p) (periplasm) | H2O + Two linked disacharide pentapeptide and tetrapeptide murein units (uncrosslinked, middle of chain) -> D-Alanine + Two linked disacharide tetrapeptide murein units (uncrosslinked, middle of chain) | periplasm | 3.4.16.4 | WP_088917542.1 | -
Murein polymerizing transglycosylase 2 (three linked units) | Undecaprenyl-diphospho-N-acetylmuramoyl-(N-acetylglucosamine)-L-ala-D-glu-meso-2,6-diaminopimeloyl-D-ala-D-ala [cytosol] + Two linked disacharide pentapeptide murein units (uncrosslinked, middle of chain) [periplasm] -> H+ [cytosol] + Undecaprenyl diphosphate [cytosol] + Three linked disacharide pentapeptide murein units (uncrosslinked, middle of chain) [periplasm] | several | - | WP_088916611.1 or (WP_088916611.1 and WP_088921628.1) | -
Murein crosslinking transpeptidase 1A:(A2pm->D-ala) (periplasm) | Three linked disacharide pentapeptide murein units (uncrosslinked, middle of chain) -> 2 D-Alanine + Three disacharide linked murein units (pentapeptide crosslinked tetrapeptide (A2pm->D-ala) tetrapeptide corsslinked tetrapeptide (A2pm->D-ala)) (middle of chain) | periplasm | - | WP_088916611.1 or WP_088920734.1 | -
Murein D,D-carboxypeptidase (murein5px4px4p) (periplasm) | H2O + Three disacharide linked murein units (pentapeptide crosslinked tetrapeptide (A2pm->D-ala) tetrapeptide corsslinked tetrapeptide (A2pm->D-ala)) (middle of chain) -> D-Alanine + Three disacharide linked murein units (tetrapeptide crosslinked tetrapeptide (A2pm->D-ala) & tetrapeptide corsslinked tetrapeptide (A2pm->D-ala)) (middle of chain) | periplasm | 3.4.16.4 | WP_088917542.1 | -

Genes: WP_088922013.1, WP_088916611.1, WP_088920734.1, WP_088917542.1, WP_088921628.1

Subsystem: Murein Biosynthesis